# Cellular respiration > oxidative phosphorylation > cytochrome c oxidase complex > accessory assembly components > component COX16

Organism: Lactuca sativa
Source: MapMan bin assignment (PLAZA 5.0)

Genes assigned to this bin (2):
- Lsat_1_v5_gn_2_8120
- Lsat_1_v5_gn_1_77620

Identifier: 2.4.5.2.4
Parent bin: Cellular respiration > oxidative phosphorylation > cytochrome c oxidase complex > accessory assembly components
